Organism: Saccharomyces cerevisiae

Inferred computationally, by protein orthology, from the curated human pathway; names of forms and residue numbers follow that pathway's proteins.

Steps:

1. Phosphorylated AMPK binds AMP
Equation: p-AMPK heterotrimer + AMP => p-AMPK heterotrimer:AMP
Takes place in: cytosol
Catalysed by: p-AMPK heterotrimer, AMP binding (active unit: AMPK gamma)
Where:
  p-AMPK heterotrimer = complex of p-AMPK alpha, AMPK beta, AMPK gamma
  p-AMPK alpha = any of p-T172-PRKAA2 (SNF1), Homologues of p-T183-PRKAA1
  p-T172-PRKAA2 (SNF1): with O-phospho-L-threonine at 172
  Homologues of p-T183-PRKAA1 = any of p-T183-PRKAA1 (SNF1), p-T183-PRKAA1 (KIN1), p-T183-PRKAA1 (KIN2), p-T183-PRKAA1 (YPL150W)
  p-T183-PRKAA1 (SNF1): with O-phospho-L-threonine at 183
  p-T183-PRKAA1 (KIN1): with O-phospho-L-threonine at 183
  p-T183-PRKAA1 (KIN2): with O-phospho-L-threonine at 183
  p-T183-PRKAA1 (YPL150W): with O-phospho-L-threonine at 183
  AMPK beta = any of GAL83(2-270), Homologues of PRKAB2
  Homologues of PRKAB2 = any of SIP1, SIP2, CRP1, MDG1, GAL83(1-272)
  AMPK gamma = any of PRKAG1 (SNF4), PRKAG2 (SNF4), PRKAG3 (SNF4)
  p-AMPK heterotrimer:AMP = complex of p-AMPK heterotrimer, AMP
Evidence (PubMed): 16943194, 8549768
Leads on, in another pathway, to: pAMPK inactivates ACACB, inhibiting malonyl-CoA synthesis

Participating genes (10): CRP1, GAL83, KIN1, KIN2, MDG1, SIP1, SIP2, SNF1, SNF4, YPL150W

Pathway: Energy dependent regulation of mTOR by LKB1-AMPK
Reactome R-SCE-380972; GO: regulation of cell cycle (GO:0051726)

Part of: MTOR signalling

Evidence (PubMed): 17613433, 17712357, 17010524